EMBL GEMs Salinibacter ruber DSM 13855 DSM 13855 M31: Glycine, serine, alanine, and threonine metabolism
Organism: Salinibacter ruber DSM 13855 DSM 13855 M31
3 reactions and 3 genes.
The model file names no subsystems; reactions are grouped by the subsystem or pathway that their identifiers have in BiGG, VMH, KEGG or MetaCyc, so a group may be only a fragment of its pathway.

- L-2-Amino-3-oxobutanoate + Coenzyme A → Acetyl-CoA + Glycine in the cytosol. Glycine C acetyltransferase  irreversible (EC 2.3.1.37), encoded by YP_444527.1.
- L-Allo-threonine → Acetaldehyde + Glycine in the cytosol. L-allo-Threonine Aldolase (EC 4.1.2.5), encoded by YP_444912.1 or YP_445547.1.
- L-Threonine → Acetaldehyde + Glycine in the cytosol. Threonine aldolase (EC 4.1.2.5), encoded by YP_444912.1 or YP_445547.1.